Glutamine biosynthesis in Luteithermobacter gelatinilyticus MEBiC09520

Genome GCF_005849285.1 (Alphaproteobacteria); 6 of 6 orthologous groups present.

- GdhA, Glutamate dehydrogenase (COG0334; EC 1.4.1.2;EC 1.4.1.4): FE788_RS05535 (WP_138379708.1, 355 aa)
- GlnA, Glutamine synthetase (COG0174; EC 6.3.1.2): FE788_RS08165 (WP_138380168.1, 469 aa), FE788_RS10305 (WP_138380561.1, 453 aa), FE788_RS13420 (WP_138381120.1, 463 aa)
- GltB1, Glutamate synthase domain 1 (COG0067; EC 1.4.1.13): FE788_RS13145 (WP_138381071.1, 1551 aa)
- GltB2, Glutamate synthase domain 2 (COG0069; EC 1.4.1.13): FE788_RS09315 (WP_138380380.1, 533 aa), FE788_RS13145 (WP_138381071.1, 1551 aa)
- GltB3, Glutamate synthase domain 3 (COG0070; EC 1.4.1.13): FE788_RS13145 (WP_138381071.1, 1551 aa)
- GltD, NADPH-dependent glutamate synthase small chain (COG0493; EC 1.4.1.13): FE788_RS07370 (WP_138380021.1, 693 aa), FE788_RS13140 (WP_138381070.1, 473 aa)
